Isopentenyl diphosphate biosynthesis via DXP pathway in Pseudomonas indica

Class: Isoprenoid biosynthesis. Proteins placed by automatic annotation (unreviewed entries).

Sub-pathway: isopentenyl diphosphate from 1-deoxy-D-xylulose 5-phosphate
Step 1 of 6: 1-deoxy-D-xylulose-5-phosphate reductoisomerase (EC 1.1.1.267). Genes: dxr (SAMN05216186_102138, A0A1G8V950)
  2-C-methyl-D-erythritol 4-phosphate + NADP(+) = 1-deoxy-D-xylulose 5-phosphate + NADPH + H(+) [RHEA:13717]
Step 2 of 6: 2-C-methyl-D-erythritol 4-phosphate cytidylyltransferase (EC 2.7.7.60). Genes: ispD (SAMN05216186_102155, A0A1G8VA44)
  2-C-methyl-D-erythritol 4-phosphate + CTP + H(+) = 4-CDP-2-C-methyl-D-erythritol + diphosphate [RHEA:13429]
Step 3 of 6: 4-(cytidine 5'-diphospho)-2-C-methyl-D-erythritol kinase (EC 2.7.1.148). Genes: ispE (SAMN05216186_106130, A0A1G9B363)
  4-CDP-2-C-methyl-D-erythritol + ATP = 4-CDP-2-C-methyl-D-erythritol 2-phosphate + ADP + H(+) [RHEA:18437]
Step 4 of 6: 2-C-methyl-D-erythritol 2,4-cyclodiphosphate synthase (EC 4.6.1.12). Genes: ispF (SAMN05216186_102161, A0A1G8VB29)
  4-CDP-2-C-methyl-D-erythritol 2-phosphate = 2-C-methyl-D-erythritol 2,4-cyclic diphosphate + CMP [RHEA:23864]
Step 5 of 6: (E)-4-hydroxy-3-methylbut-2-enyl-diphosphate synthase (flavodoxin) (EC 1.17.7.3). Genes: ispG (SAMN05216186_11938, A0A1G9JFS3)
  (2E)-4-hydroxy-3-methylbut-2-enyl diphosphate + oxidized [flavodoxin] + H2O + 2 H(+) = 2-C-methyl-D-erythritol 2,4-cyclic diphosphate + reduced [flavodoxin] [RHEA:43604]
Step 6 of 6: 4-hydroxy-3-methylbut-2-enyl diphosphate reductase (EC 1.17.7.4). Genes: ispH (SAMN05216186_106236, A0A1G9BFK0)
  isopentenyl diphosphate + 2 oxidized [2Fe-2S]-[ferredoxin] + H2O = (2E)-4-hydroxy-3-methylbut-2-enyl diphosphate + 2 reduced [2Fe-2S]-[ferredoxin] + 2 H(+) [RHEA:24488]
  dimethylallyl diphosphate + 2 oxidized [2Fe-2S]-[ferredoxin] + H2O = (2E)-4-hydroxy-3-methylbut-2-enyl diphosphate + 2 reduced [2Fe-2S]-[ferredoxin] + 2 H(+) [RHEA:24825]
